Pathway: Arachidonic acid metabolism - Tetranychus urticae (two-spotted spider mite)
KEGG pathway tut00590
Organism: Tetranychus urticae (two-spotted spider mite) (Eukaryotes > Animals > other Arthropods > Chelicerates)
Genes are placed on KEGG's reference pathway by orthology. The organism may not use every step.
Class: Metabolism > Lipid metabolism

[Reactions]
- Phosphatidylcholine <=> Arachidonate. Phosphatidylcholine + H2O <=> 1-Acyl-sn-glycero-3-phosphocholine + Arachidonate (R01317, EC 3.1.1.4). Catalysed by secretory phospholipase A2: 107366530, 107367811, 107370157, 107368066, 107370720, 112538652.
- Prostaglandin H2 <=> Prostaglandin E2 (R02265, EC 5.3.99.3). Catalysed by microsomal prostaglandin-E synthase 2: Su(P) (107359776); cytosolic prostaglandin-E synthase: p23 (107371159).
- Prostaglandin E2 => Prostaglandin F2alpha. Prostaglandin F2alpha + NADP+ <=> Prostaglandin E2 + NADPH + H+ (R02581, EC 1.1.1.184, 1.1.1.189). Catalysed by carbonyl reductase 1: 107369493.
- 15(S)-HPETE => (15S)-15-Hydroxy-5,8,11-cis-13-trans-eicosatetraenoate. 2 Glutathione + 15(S)-HPETE <=> Glutathione disulfide + (15S)-15-Hydroxy-5,8,11-cis-13-trans-eicosatetraenoate + H2O (R07035, EC 1.11.1.12). Catalysed by phospholipid-hydroperoxide glutathione peroxidase: 107368679.
- Leukotriene C4 => Leukotriene D4. Leukotriene C4 + H2O <=> Leukotriene D4 + L-Glutamate (R09875, EC 3.4.19.14). Catalysed by gamma-glutamyltranspeptidase / glutathione hydrolase / leukotriene-C4 hydrolase: 107369183.
- 5(S)-HPETE => 5(S)-HETE. 2 Glutathione + 5(S)-HPETE <=> Glutathione disulfide + 5(S)-HETE + H2O (R07034, EC 1.11.1.12). Catalysed by phospholipid-hydroperoxide glutathione peroxidase: 107368679.
- 12(S)-HPETE => 12(S)-HETE. 2 Glutathione + 12(S)-HPETE <=> Glutathione disulfide + 12(S)-HETE + H2O (R13043, EC 1.11.1.12). Catalysed by phospholipid-hydroperoxide glutathione peroxidase: 107368679.
